Entner-Doudoroff pathway in Massilia putida 6NM-7

Genome GCF_001941825.1 (Betaproteobacteria); 1 of 1 orthologous groups present.

- Eda, 2-keto-3-deoxy-6-phosphogluconate aldolase (COG0800; EC 4.1.2.14): BVG12_RS05995 (WP_075791625.1, 201 aa), BVG12_RS13475 (WP_075792833.1, 207 aa)
